Organism: Homo sapiens

Components:
- TEAD1 (Transcriptional enhancer factor TEF-1, UniProt P28347)
- YAP1 (Transcriptional coactivator YAP1, UniProt P46937)
- VGLL4 (Transcription cofactor vestigial-like protein 4, UniProt Q14135)
- TEAD4 (Transcriptional enhancer factor TEF-3, UniProt Q15561)
- TEAD2 (Transcriptional enhancer factor TEF-4, UniProt Q15562)
- TEAD3 (Transcriptional enhancer factor TEF-5, UniProt Q99594)
- WWTR1 (WW domain-containing transcription regulator protein 1, UniProt Q9GZV5)
- AMOTL2 (Angiomotin-like protein 2, UniProt Q9Y2J4)

hu.MAP: huMAP3_10235.1
Evidence: machine learning method evidence used in automatic assertion (ECO:0008004)

Complex: Predicted complex AMOTL2-TEAD1-TEAD2-TEAD3 and others
Complex Portal accession: CPX-13235